One subsystem of EMBL GEMs Caulobacter vibrioides T5M6, a genome-scale metabolic model of Caulobacter vibrioides T5M6: 57 reactions and 38 genes.
The model file names no subsystems; reactions are grouped by the subsystem or pathway that their identifiers have in BiGG, VMH, KEGG or MetaCyc, so a group may be only a fragment of its pathway.

reaction | equation | compartment | EC | gene rule | PMID
Acyl-CoA dehydrogenase (butanoyl-CoA) | Butanoyl-CoA + FAD <-> Crotonoyl-CoA + FADH2 | cytosol | 1.3.99.3 | WP_058346884.1 or WP_058347360.1 or WP_058347867.1 or WP_058348048.1 or WP_058350167.1 or WP_082656598.1 | -
3-hydroxyacyl-CoA dehydratase (3-hydroxybutanoyl-CoA) | (S)-3-Hydroxybutanoyl-CoA <-> Crotonoyl-CoA + H2O | cytosol | 4.2.1.55 | WP_058346454.1 or WP_058346524.1 or WP_058346848.1 or WP_058347098.1 or WP_058347769.1 or WP_058347927.1 or WP_058349405.1 | -
Acyl-CoA dehydrogenase (hexanoyl-CoA) | FAD + Hexanoyl-CoA (n-C6:0CoA) <-> FADH2 + Trans-Hex-2-enoyl-CoA | cytosol | 1.3.99.3 | WP_058346884.1 or WP_058347360.1 or WP_058347867.1 or WP_058348048.1 or WP_058350167.1 or WP_082656598.1 | -
3-hydroxyacyl-CoA dehydratase (3-hydroxyhexanoyl-CoA) | (S)-3-Hydroxyhexanoyl-CoA <-> H2O + Trans-Hex-2-enoyl-CoA | cytosol | 4.2.1.74 | WP_058346454.1 or WP_058346524.1 or WP_058346848.1 or WP_058347098.1 or WP_058347769.1 or WP_058347927.1 or WP_058349405.1 | -
Acyl-CoA dehydrogenase (octanoyl-CoA) | FAD + Octanoyl-CoA (n-C8:0CoA) <-> FADH2 + Trans-Oct-2-enoyl-CoA | cytosol | 1.3.99.3 | WP_058347360.1 or WP_058347867.1 or WP_058348048.1 or WP_058350167.1 or WP_082656598.1 | -
3-hydroxyacyl-CoA dehydratase (3-hydroxyoctanoyl-CoA) | (S)-3-Hydroxyoctanoyl-CoA <-> H2O + Trans-Oct-2-enoyl-CoA | cytosol | 4.2.1.74 | WP_058346454.1 or WP_058346524.1 or WP_058346848.1 or WP_058347098.1 or WP_058347769.1 or WP_058347927.1 or WP_058349405.1 | -
Acyl-CoA dehydrogenase (dodecanoyl-CoA) | Dodecanoyl-CoA (n-C12:0CoA) + FAD -> Trans-Dodec-2-enoyl-CoA + FADH2 | cytosol | 1.3.99.3 | WP_058347360.1 or WP_058347867.1 or WP_058348048.1 or WP_058350167.1 or WP_082656598.1 | -
3-hydroxyacyl-CoA dehydratase (3-hydroxydodecanoyl-CoA) | (S)-3-Hydroxydodecanoyl-CoA <-> Trans-Dodec-2-enoyl-CoA + H2O | cytosol | 4.2.1.74 | WP_058346524.1 or WP_058346848.1 or WP_058347098.1 or WP_058347769.1 or WP_058347927.1 or WP_058349405.1 | -
Acyl-CoA dehydrogenase (tetradecanoyl-CoA) | FAD + Tetradecanoyl-CoA (n-C14:0CoA) <-> FADH2 + Trans-Tetradec-2-enoyl-CoA | cytosol | 1.3.99.3 | WP_058347360.1 or WP_058347867.1 or WP_058348048.1 or WP_058350167.1 or WP_082656598.1 | -
3-cis-2-trans-enoyl-CoA isomerase | Tetradecenoyl-CoA (n-C14:1CoA) <-> Trans-Tetradec-2-enoyl-CoA | cytosol | 5.3.3.8 | WP_058346408.1 or WP_058346848.1 or WP_058347769.1 or WP_058347927.1 or WP_058349405.1 | -
3-hydroxyacyl-CoA dehydratase (3-hydroxytetradecanoyl-CoA) | (S)-3-Hydroxytetradecanoyl-CoA <-> H2O + Trans-Tetradec-2-enoyl-CoA | cytosol | 4.2.1.74 | WP_058346454.1 or WP_058346524.1 or WP_058346848.1 or WP_058347098.1 or WP_058347769.1 or WP_058347927.1 or WP_058349405.1 | -
Acyl-CoA dehydrogenase (octadecanoyl-CoA) | FAD + Stearoyl-CoA (n-C18:0CoA) <-> FADH2 + Trans-Octadec-2-enoyl-CoA | cytosol | - | WP_058347360.1 or WP_058347867.1 or WP_058348048.1 or WP_058350167.1 or WP_082656598.1 | -
3-cis-2-trans-enoyl-CoA isomerase | Octadecenoyl-CoA (n-C18:1CoA) <-> Trans-Octadec-2-enoyl-CoA | cytosol | 5.3.3.8 | WP_058346408.1 or WP_058346848.1 or WP_058347769.1 or WP_058347927.1 or WP_058349405.1 | -
3-hydroxyacyl-CoA dehydratase (3-hydroxyoctadecanoyl-CoA) | (S)-3-Hydroxyoctadecanoyl-CoA <-> H2O + Trans-Octadec-2-enoyl-CoA | cytosol | 4.2.1.134 | WP_058346524.1 or WP_058346848.1 or WP_058347769.1 or WP_058347927.1 or WP_058349405.1 | -
3-cis-2-trans-enoyl-CoA isomerase | Hexadecenoyl-CoA (n-C16:1CoA) <-> Trans-Hexadec-2-enoyl-CoA | cytosol | 5.3.3.8 | WP_058346408.1 or WP_058346848.1 or WP_058347769.1 or WP_058347927.1 or WP_058349405.1 | -
Acyl-CoA dehydrogenase (hexadecanoyl-CoA) | FAD + Palmitoyl-CoA (n-C16:0CoA) <-> FADH2 + Trans-Hexadec-2-enoyl-CoA | cytosol | 1.3.99.3 | WP_058347360.1 or WP_058347867.1 or WP_058348048.1 or WP_058350167.1 or WP_082656598.1 | -
3-hydroxyacyl-CoA dehydratase (3-hydroxyhexadecanoyl-CoA) | (S)-3-Hydroxyhexadecanoyl-CoA <-> H2O + Trans-Hexadec-2-enoyl-CoA | cytosol | 4.2.1.74 | WP_058346454.1 or WP_058346524.1 or WP_058346848.1 or WP_058347098.1 or WP_058347769.1 or WP_058347927.1 or WP_058349405.1 | -
Acetyl-CoA C-acetyltransferase | 2 Acetyl-CoA <-> Acetoacetyl-CoA + CoA | cytosol | 2.3.1.9 | WP_058346340.1 or WP_058346667.1 or WP_058348044.1 or WP_058349115.1 or WP_058349212.1 or WP_058349473.1 | -
3-hydroxyacyl-CoA dehydrogenase (acetoacetyl-CoA) | Acetoacetyl-CoA + H+ + NADH <-> (S)-3-Hydroxybutanoyl-CoA + NAD+ | cytosol | 1.1.1.35 | WP_058346524.1 or WP_058347688.1 or WP_058347927.1 | -
3-hydroxyacyl-CoA dehydrogenase (acetoacetyl-CoA) | (S)-3-Hydroxybutanoyl-CoA + NAD+ -> Acetoacetyl-CoA + H+ + NADH | cytosol | 1.1.1.35 | WP_058346408.1 or WP_058346524.1 or WP_058347927.1 or WP_058349383.1 | -
3-ketoacyl-CoA thiolase | Acetoacetyl-CoA + CoA -> 2 Acetyl-CoA | cytosol | 2.3.1.9 | WP_058346485.1 or WP_058347928.1 or WP_058349115.1 | -
Acetyl-CoA C-acyltransferase (butanoyl-CoA) (r) | Acetyl-CoA + Butanoyl-CoA <-> 3-Oxohexanoyl-CoA + CoA | cytosol | 2.3.1.9 | WP_058348044.1 or WP_058349115.1 or WP_058349473.1 | -
3-hydroxyacyl-CoA dehydrogenase (3-oxohexanoyl-CoA) | 3-Oxohexanoyl-CoA + H+ + NADH <-> (S)-3-Hydroxyhexanoyl-CoA + NAD+ | cytosol | 1.1.1.35 | WP_058346524.1 or WP_058347688.1 or WP_058347927.1 | -
3-hydroxyacyl-CoA dehydrogenase (3-oxohexanoyl-CoA) | (S)-3-Hydroxyhexanoyl-CoA + NAD+ -> 3-Oxohexanoyl-CoA + H+ + NADH | cytosol | 1.1.1.35 | WP_058346408.1 or WP_058346524.1 or WP_058347927.1 or WP_058349383.1 | -
Acetyl-CoA C-acyltransferase (hexanoyl-CoA) (r) | Acetyl-CoA + Hexanoyl-CoA (n-C6:0CoA) <-> 3-Oxooctanoyl-CoA + CoA | cytosol | 2.3.1.9 | WP_058348044.1 or WP_058349115.1 | -
3-hydroxyacyl-CoA dehydrogenase (3-oxooctanoyl-CoA) | 3-Oxooctanoyl-CoA + H+ + NADH <-> (S)-3-Hydroxyoctanoyl-CoA + NAD+ | cytosol | 1.1.1.35 | WP_058346524.1 or WP_058347688.1 or WP_058347927.1 | -
3-hydroxyacyl-CoA dehydrogenase (3-oxooctanoyl-CoA) | (S)-3-Hydroxyoctanoyl-CoA + NAD+ -> 3-Oxooctanoyl-CoA + H+ + NADH | cytosol | 1.1.1.35 | WP_058346408.1 or WP_058346524.1 or WP_058347927.1 or WP_058349383.1 | -
Acetyl-CoA C-acyltransferase (octanoyl-CoA) (r) | Acetyl-CoA + Octanoyl-CoA (n-C8:0CoA) <-> 3-Oxodecanoyl-CoA + CoA | cytosol | 2.3.1.9 | WP_058348044.1 or WP_058349115.1 | -
3-hydroxyacyl-CoA dehydrogenase (3-oxodecanoyl-CoA) | 3-Oxodecanoyl-CoA + H+ + NADH <-> (S)-3-Hydroxydecanoyl-CoA + NAD+ | cytosol | 1.1.1.35 | WP_058346524.1 or WP_058347688.1 or WP_058347927.1 | -
3-hydroxyacyl-CoA dehydratase (3-hydroxydecanoyl-CoA) | (S)-3-Hydroxydecanoyl-CoA <-> Trans-Dec-2-enoyl-CoA + H2O | cytosol | 4.2.1.74 | WP_058346454.1 or WP_058346524.1 or WP_058346848.1 or WP_058347098.1 or WP_058347769.1 or WP_058347927.1 or WP_058349405.1 | -
Acyl-CoA dehydrogenase (decanoyl-CoA) | Decanoyl-CoA (n-C10:0CoA) + FAD <-> Trans-Dec-2-enoyl-CoA + FADH2 | cytosol | 1.3.99.3 | WP_058347360.1 or WP_058347867.1 or WP_058348048.1 or WP_058350167.1 or WP_082656598.1 | -
3-hydroxyacyl-CoA dehydrogenase (3-oxodecanoyl-CoA) | (S)-3-Hydroxydecanoyl-CoA + NAD+ -> 3-Oxodecanoyl-CoA + H+ + NADH | cytosol | 1.1.1.35 | WP_058346408.1 or WP_058346524.1 or WP_058347927.1 or WP_058349383.1 | -
Acetyl-CoA C-acyltransferase (dodecanoyl-CoA) (r) | Acetyl-CoA + Dodecanoyl-CoA (n-C12:0CoA) <-> 3-Oxotetradecanoyl-CoA + CoA | cytosol | 2.3.1.9 | WP_058348044.1 or WP_058349115.1 | -
3-hydroxyacyl-CoA dehydrogenase (3-oxotetradecanoyl-CoA) | 3-Oxotetradecanoyl-CoA + H+ + NADH <-> (S)-3-Hydroxytetradecanoyl-CoA + NAD+ | cytosol | 1.1.1.35 | WP_058346524.1 or WP_058347688.1 or WP_058347927.1 | -
3-hydroxyacyl-CoA dehydrogenase (3-oxotetradecanoyl-CoA) | (S)-3-Hydroxytetradecanoyl-CoA + NAD+ -> 3-Oxotetradecanoyl-CoA + H+ + NADH | cytosol | 1.1.1.35 | WP_058346408.1 or WP_058346524.1 or WP_058347927.1 or WP_058349383.1 | -
Acetyl-CoA C-acyltransferase (tetradecanoyl-CoA) (r) | Acetyl-CoA + Tetradecanoyl-CoA (n-C14:0CoA) <-> 3-Oxohexadecanoyl-CoA + CoA | cytosol | 2.3.1.9 | WP_058348044.1 or WP_058349115.1 | -
3-hydroxyacyl-CoA dehydrogenase (3-oxohexadecanoyl-CoA) | 3-Oxohexadecanoyl-CoA + H+ + NADH <-> (S)-3-Hydroxyhexadecanoyl-CoA + NAD+ | cytosol | 1.1.1.35 | WP_058346524.1 or WP_058347688.1 or WP_058347927.1 | -
3-hydroxyacyl-CoA dehydrogenase (3-oxohexadecanoyl-CoA) | (S)-3-Hydroxyhexadecanoyl-CoA + NAD+ -> 3-Oxohexadecanoyl-CoA + H+ + NADH | cytosol | 1.1.1.35 | WP_058346408.1 or WP_058346524.1 or WP_058347927.1 or WP_058349383.1 | -
Acetyl-CoA acyltransferase (hexadecanoyl-CoA), (r) | 3-Oxooctadecanoyl-CoA + CoA <-> Acetyl-CoA + Palmitoyl-CoA (n-C16:0CoA) | cytosol | - | WP_058347928.1 or WP_058348044.1 or WP_058349115.1 | -
Acetyl-CoA carboxylase | Acetyl-CoA + ATP + Bicarbonate -> ADP + H+ + Malonyl-CoA + Phosphate | cytosol | 6.4.1.2 | WP_058346513.1 and WP_058346514.1 and WP_058346953.1 and WP_058350468.1 | -
Malonyl-CoA-ACP transacylase | Acyl carrier protein + Malonyl-CoA <-> CoA + Malonyl-[acyl-carrier protein] | cytosol | 2.3.1.86 | WP_058346426.1 or (WP_007672577.1 and WP_058346426.1) | -
Fatty acid biosynthesis (n-C12:0) | Acetoacetyl-ACP + 14 H+ + 4 Malonyl-[acyl-carrier protein] + 10 NADPH -> 4 Acyl carrier protein + 4 CO2 + Dodecanoyl-ACP (n-C12:0ACP) + 5 H2O + 10 NADP+ | cytosol | - | (WP_058346389.1 and WP_058346427.1 and WP_058346428.1 and WP_058348535.1) or (WP_058346389.1 and WP_058346427.1 and WP_058348532.1 and WP_058348535.1) or (WP_058346427.1 and WP_058346428.1 and WP_058348531.1 and WP_058348535.1) or (WP_058346427.1 and WP_058348531.1 and WP_058348532.1 and WP_058348535.1) | -
Acetyl-CoA ACP transacylase | Acyl carrier protein + Acetyl-CoA <-> Acetyl-ACP + CoA | cytosol | 2.3.1.86 | WP_058346428.1 or WP_058346905.1 or WP_058347305.1 or WP_058348532.1 or (WP_007672577.1 and WP_058346905.1) or (WP_007672577.1 and WP_058347305.1) | -
Beta-ketoacyl-ACP synthase | Acetyl-ACP + H+ + Malonyl-[acyl-carrier protein] -> Acyl carrier protein + Acetoacetyl-ACP + CO2 | cytosol | 2.3.1.86 | WP_058346428.1 or WP_058346905.1 or WP_058347305.1 or WP_058348532.1 | -
Fatty acid biosynthesis (n-C14:0) | Acetoacetyl-ACP + 17 H+ + 5 Malonyl-[acyl-carrier protein] + 12 NADPH -> 5 Acyl carrier protein + 5 CO2 + 6 H2O + Myristoyl-ACP (n-C14:0ACP) + 12 NADP+ | cytosol | - | (WP_058346389.1 and WP_058346427.1 and WP_058346428.1 and WP_058348535.1) or (WP_058346389.1 and WP_058346427.1 and WP_058348532.1 and WP_058348535.1) or (WP_058346427.1 and WP_058346428.1 and WP_058348531.1 and WP_058348535.1) or (WP_058346427.1 and WP_058348531.1 and WP_058348532.1 and WP_058348535.1) | -
Fatty acid biosynthesis (n-C14:1) | Acetoacetyl-ACP + 16 H+ + 5 Malonyl-[acyl-carrier protein] + 11 NADPH -> 5 Acyl carrier protein + 5 CO2 + 6 H2O + 11 NADP+ + Cis-tetradec-7-enoyl-[acyl-carrier protein] (n-C14:1) | cytosol | - | WP_058346389.1 and WP_058346427.1 and WP_058348531.1 and WP_058348532.1 and WP_058348535.1 | -
Fatty acid biosynthesis (n-C16:0) | Acetoacetyl-ACP + 20 H+ + 6 Malonyl-[acyl-carrier protein] + 14 NADPH -> 6 Acyl carrier protein + 6 CO2 + 7 H2O + 14 NADP+ + Palmitoyl-ACP (n-C16:0ACP) | cytosol | - | (WP_058346389.1 and WP_058346427.1 and WP_058346428.1 and WP_058348535.1) or (WP_058346389.1 and WP_058346427.1 and WP_058348532.1 and WP_058348535.1) or (WP_058346427.1 and WP_058346428.1 and WP_058348531.1 and WP_058348535.1) or (WP_058346427.1 and WP_058348531.1 and WP_058348532.1 and WP_058348535.1) | -
Fatty acid biosynthesis (n-C16:1) | Acetoacetyl-ACP + 19 H+ + 6 Malonyl-[acyl-carrier protein] + 13 NADPH -> 6 Acyl carrier protein + 6 CO2 + 7 H2O + Cis-hexadec-9-enoyl-[acyl-carrier protein] (n-C16:1) + 13 NADP+ | cytosol | - | WP_058346389.1 and WP_058346427.1 and WP_058348531.1 and WP_058348532.1 and WP_058348535.1 | -
Fatty acid biosynthesis (n-C18:1) | Acetoacetyl-ACP + 22 H+ + 7 Malonyl-[acyl-carrier protein] + 15 NADPH -> 7 Acyl carrier protein + 7 CO2 + 8 H2O + 15 NADP+ + Cis-octadec-11-enoyl-[acyl-carrier protein] (n-C18:1) | cytosol | - | WP_058346389.1 and WP_058346427.1 and WP_058346428.1 and WP_058348531.1 and WP_058348532.1 and WP_058348535.1 | -
3-hydroxy-myristoyl-ACP synthesis | Dodecanoyl-ACP (n-C12:0ACP) + 2 H+ + Malonyl-[acyl-carrier protein] + NADPH -> (R)-3-Hydroxytetradecanoyl-[acyl-carrier protein] + Acyl carrier protein + CO2 + NADP+ | cytosol | - | (WP_058346427.1 and WP_058346428.1) or (WP_058346427.1 and WP_058348532.1) | -
Beta-ketoacyl-ACP synthase (2) | Acetyl-CoA + H+ + Malonyl-[acyl-carrier protein] -> Acetoacetyl-ACP + CO2 + CoA | cytosol | 2.3.1.180 | WP_058346428.1 or WP_058346905.1 or WP_058347305.1 | -
Malonyl-ACP decarboxylase | H+ + Malonyl-[acyl-carrier protein] -> Acetyl-ACP + CO2 | cytosol | 4.1.1.87 | WP_058346428.1 or WP_058346905.1 or WP_058347305.1 or WP_058348532.1 | -
Acetyl-CoA C-acyltransferase (decanoyl-CoA) (r) | 3-Oxododecanoyl-CoA + CoA -> Acetyl-CoA + Decanoyl-CoA (n-C10:0CoA) | cytosol | 2.3.1.9 | WP_058348044.1 or WP_058349115.1 | -
3-hydroxyacyl-CoA dehydrogenase (3-oxododecanoyl-CoA) | 3-Oxododecanoyl-CoA + H+ + NADH <-> (S)-3-Hydroxydodecanoyl-CoA + NAD+ | cytosol | 1.1.1.35 | WP_058346524.1 or WP_058347688.1 or WP_058347927.1 | -
3-hydroxyacyl-CoA dehydrogenase (3-oxododecanoyl-CoA) | (S)-3-Hydroxydodecanoyl-CoA + NAD+ -> 3-Oxododecanoyl-CoA + H+ + NADH | cytosol | 1.1.1.35 | WP_058346408.1 or WP_058346524.1 or WP_058347927.1 or WP_058349383.1 | -
3-hydroxyacyl-CoA dehydrogenase (3-oxooctadecanoyl-CoA), peroxisomal | 3-Oxooctadecanoyl-CoA + H+ + NADH <-> (S)-3-Hydroxyoctadecanoyl-CoA + NAD+ | cytosol | 1.1.1.35 | WP_058346524.1 or WP_058347688.1 or WP_058347927.1 | -
3-hydroxyacyl-CoA dehydrogenase (3-oxooctadecanoyl-CoA) | (S)-3-Hydroxyoctadecanoyl-CoA + NAD+ -> 3-Oxooctadecanoyl-CoA + H+ + NADH | cytosol | 1.1.1.35 | WP_058346408.1 or WP_058346524.1 or WP_058347927.1 | -

Genes: WP_058346340.1, WP_058346667.1, WP_058348044.1, WP_058349115.1, WP_058349212.1, WP_058349473.1, WP_058347928.1, WP_058346513.1, WP_058346514.1, WP_058346953.1, WP_058350468.1, WP_058346884.1, WP_058347360.1, WP_058347867.1, WP_058348048.1, WP_058350167.1, WP_082656598.1, WP_058346428.1, WP_058346905.1, WP_058347305.1, WP_058348532.1, WP_007672577.1, WP_058346389.1, WP_058346427.1, WP_058348535.1, WP_058348531.1, WP_058346408.1, WP_058346848.1, WP_058347769.1, WP_058347927.1, WP_058349405.1, WP_058346454.1, WP_058346524.1, WP_058347098.1, WP_058347688.1, WP_058349383.1, WP_058346485.1, WP_058346426.1

Subsystem: Membrane Lipid Metabolism